Pyridoxal 5'-phosphate salvage in Zalophus californianus

Class: Cofactor metabolism. Proteins placed by automatic annotation (unreviewed entries).

Sub-pathway: pyridoxal 5'-phosphate from pyridoxal
Step 1 of 1: pyridoxal kinase (EC 2.7.1.35). Genes: PDXK (A0A6J2C6R2)
  pyridoxal + ATP = pyridoxal 5'-phosphate + ADP + H(+) [RHEA:10224]
  pyridoxine + ATP = pyridoxine 5'-phosphate + ADP + H(+) [RHEA:25108]
  pyridoxamine + ATP = pyridoxamine 5'-phosphate + ADP + H(+) [RHEA:25104]

Sub-pathway: pyridoxal 5'-phosphate from pyridoxine 5'-phosphate
Step 1 of 1: pyridoxal 5'-phosphate synthase (EC 1.4.3.5). Genes: PNPO (A0A6J2FP83)
  pyridoxine 5'-phosphate + O2 = pyridoxal 5'-phosphate + H2O2 [RHEA:15149]
  pyridoxamine 5'-phosphate + O2 + H2O = pyridoxal 5'-phosphate + H2O2 + NH4(+) [RHEA:15817]
